One subsystem of Hypericibacter-adhaerens (paromita98/RECONSTRUCTION-OF-GENOME-SCALE-METABOLIC-MODEL), a genome-scale metabolic model of Hypericibacter adhaerens: 25 reactions and 5 genes.

1. 3-phospho-D-glycerate carboxy-lyase (dimerizing; D-ribulose-1,5-bisphosphate-forming), EC 4.1.1.39
   H2O + CO2 + D-Ribulose 1,5-bisphosphate -> 2 H+ + 2 3-Phosphoglycerate  (cytosol)

2. ATP:3-phospho-D-glycerate 1-phosphotransferase, EC 2.7.2.3
   3-Phosphoglycerate + ATP <-> ADP + 1,3-Bisphospho-D-glycerate  (cytosol)
   Genes: NZ_CP042582_1_5305672_5304482

3. D-Fructose-1,6-bisphosphate 1-phosphohydrolase, EC 3.1.3.11
   H2O + D-fructose-1,6-bisphosphate -> Phosphate + D-fructose-6-phosphate  (cytosol)
   Genes: NZ_CP042582_1_2937500_2936559

4. D-Fructose 6-phosphate:D-glyceraldehyde-3-phosphate glycolaldehyde transferase, EC 2.2.1.1
   D-fructose-6-phosphate + Glyceraldehyde3-phosphate <-> D-Xylulose5-phosphate + D-Erythrose4-phosphate  (cytosol)
   Genes: NZ_CP042582_1_4390908_4392818

5. D-Ribulose-5-phosphate 3-epimerase, EC 5.1.3.1
   D-Ribulose5-phosphate <-> D-Xylulose5-phosphate  (cytosol)
   Genes: NZ_CP042582_1_5723529_5722855

6. Sedoheptulose-7-phosphate:D-glyceraldehyde-3-phosphate glycolaldehyde transferase, EC 2.2.1.1
   Glyceraldehyde3-phosphate + Sedoheptulose7-phosphate <-> ribose-5-phosphate + D-Xylulose5-phosphate  (cytosol)
   Genes: NZ_CP042582_1_4390908_4392818

7. D-ribose-5-phosphate aldose-ketose-isomerase, EC 5.3.1.6
   ribose-5-phosphate <-> D-Ribulose5-phosphate  (cytosol)

8. D-ribose-5-phosphate aldose-ketose-isomerase, EC 5.3.1.6
   alpha-D-Ribose 5-phosphate <-> D-Ribulose5-phosphate  (cytosol)

9. sedoheptulose-7-phosphate:D-glyceraldehyde-3-phosphate glycolaldehydetransferase, EC 2.2.1.1
   ribose-5-phosphate + Aminofructose 6-phosphate <-> Sedoheptulose7-phosphate + Iminoerythrose 4-phosphate  (cytosol)
   Genes: NZ_CP042582_1_4390908_4392818

10. D-Sedoheptulose-7-phosphate:thiamin diphosphate glycolaldehydetransferase, EC 2.2.1.1
   TPP + Sedoheptulose7-phosphate <-> ribose-5-phosphate + 2-(1,2-Dihydroxyethyl)-TPP  (cytosol)
   Genes: NZ_CP042582_1_4390908_4392818

11. D-xylulose-5-phosphate:thiamin diphosphate glycolaldehydetransferase, EC 2.2.1.1
   TPP + D-Xylulose5-phosphate <-> Glyceraldehyde3-phosphate + 2-(1,2-Dihydroxyethyl)-TPP  (cytosol)
   Genes: NZ_CP042582_1_4390908_4392818

12. D-glyceraldehyde-3-phosphate aldose-ketose-isomerase, EC 5.3.1.1
   Glyceraldehyde3-phosphate <-> Glycerone-phosphate  (cytosol)
   Genes: NZ_CP042582_1_2544143_2543394

13. D-fructose-1,6-bisphosphate D-glyceraldehyde-3-phosphate-lyase (glycerone-phosphate-forming), EC 4.1.2.13, 4.1.2.7
   D-fructose-1,6-bisphosphate <-> Glycerone-phosphate + Glyceraldehyde3-phosphate  (cytosol)

14. Sedoheptulose 1,7-bisphosphate D-glyceraldehyde-3-phosphate-lyase, EC 4.1.2.13, 4.1.2.7
   Sedoheptulose 1,7-bisphosphate <-> Glycerone-phosphate + D-Erythrose4-phosphate  (cytosol)

15. D-Fructose 1-phosphate D-glyceraldehyde-3-phosphate-lyase, EC 4.1.2.13, 4.1.2.7
   D-fructose-1-phosphate <-> Glycerone-phosphate + D-Glyceraldehyde  (cytosol)

16. beta-D-fructose-1,6-bisphosphate D-glyceraldehyde-3-phosphate-lyase (glycerone-phosphate-forming), EC 4.1.2.13, 4.1.2.7
   1,6-di-O-phosphonato-beta-D-fructofuranose <-> Glycerone-phosphate + Glyceraldehyde3-phosphate  (cytosol)

17. Sedoheptulose-7-phosphate:D-glyceraldehyde-3-phosphate glycolaldehyde transferase, EC 2.2.1.1
   Glyceraldehyde3-phosphate + Sedoheptulose7-phosphate <-> D-Xylulose5-phosphate + alpha-D-Ribose 5-phosphate  (cytosol)
   Genes: NZ_CP042582_1_4390908_4392818

18. beta-D-Fructose 6-phosphate:D-glyceraldehyde-3-phosphate glycolaldehyde transferase, EC 2.2.1.1
   Glyceraldehyde3-phosphate + 6-O-phosphonato-beta-D-fructofuranose <-> D-Xylulose5-phosphate + D-Erythrose4-phosphate  (cytosol)
   Genes: NZ_CP042582_1_4390908_4392818

19. sedoheptulose-7-phosphate:D-glyceraldehyde-3-phosphate glycolaldehydetransferase, EC 2.2.1.1
   Aminofructose 6-phosphate + alpha-D-Ribose 5-phosphate <-> Sedoheptulose7-phosphate + Iminoerythrose 4-phosphate  (cytosol)
   Genes: NZ_CP042582_1_4390908_4392818

20. D-Sedoheptulose-7-phosphate:thiamin diphosphate glycolaldehydetransferase, EC 2.2.1.1
   TPP + Sedoheptulose7-phosphate <-> 2-(1,2-Dihydroxyethyl)-TPP + alpha-D-Ribose 5-phosphate  (cytosol)
   Genes: NZ_CP042582_1_4390908_4392818

21. Sedoheptulose 1,7-bisphosphate 1-phosphohydrolase, EC 3.1.3.37
   H2O + Sedoheptulose 1,7-bisphosphate -> Phosphate + Sedoheptulose7-phosphate  (cytosol)
   Genes: NZ_CP042582_1_2937500_2936559

22. D-Ribulose 1,5-bisphosphate oxygenase, EC 4.1.1.39
   O2 + D-Ribulose 1,5-bisphosphate -> 2 H+ + 3-Phosphoglycerate + 2-Phosphoglycolate  (cytosol)

23. beta-D-Fructose 1,6-bisphosphate 1-phosphohydrolase, EC 3.1.3.11
   H2O + 1,6-di-O-phosphonato-beta-D-fructofuranose -> Phosphate + 6-O-phosphonato-beta-D-fructofuranose  (cytosol)
   Genes: NZ_CP042582_1_2937500_2936559

24. Fructose-bisphosphatase, EC 3.1.3.11
   H2O + 1,6-di-O-phosphonato-beta-D-fructofuranose -> Phosphate + D-fructose-6-phosphate  (cytosol)
   Genes: NZ_CP042582_1_2937500_2936559

25. Ribulose Phosphate 3 Epimerase, EC 5.1.3.1
   L-ribulose-5-phosphate <-> L-Xylulose 5-phosphate  (cytosol)
   Genes: NZ_CP042582_1_5723529_5722855

Genes: NZ_CP042582_1_2937500_2936559, NZ_CP042582_1_2544143_2543394, NZ_CP042582_1_4390908_4392818, NZ_CP042582_1_5305672_5304482, NZ_CP042582_1_5723529_5722855

Subsystem: Calvin-Benson-Bassham cycle